Organism: Hoylesella buccalis ATCC 35310. Proteins placed by automatic annotation (unreviewed entries).

Sub-pathway: D-fructose 6-phosphate from N-acetylneuraminate
Step 5 of 5: glucosamine-6-phosphate deaminase (EC 3.5.99.6). Genes: nagB (HMPREF0650_0772, D1W5A7)
  alpha-D-glucosamine 6-phosphate + H2O = beta-D-fructose 6-phosphate + NH4(+) [RHEA:12172]

Pathway: N-acetylneuraminate degradation (amino-sugar metabolism) in Hoylesella buccalis ATCC 35310.
